Redox homeostasis > ascorbate-based redox regulation > ascorbate metabolism > L-galactose biosynthesis pathway > L-galactono-1,4-lactone dehydrogenase (GLDH)
Brachypodium distachyon, MapMan bin assignment (PLAZA 5.0)

Identifier: 10.5.6.1.8
Parent bin: Redox homeostasis > ascorbate-based redox regulation > ascorbate metabolism > L-galactose biosynthesis pathway

Genes assigned to this bin (1):
- LOC100840661 (L-galactono-1,4-lactone dehydrogenase 2, mitochondrial)
